A KEGG organism pathway
Organism: Alkalibacterium sp. f15 (Prokaryotes > Bacteria > Bacilli > Alkalibacterium)
Genes are placed on KEGG's reference pathway by orthology. The organism may not use every step.
Only part of this genome's gene assignments is listed here.

## Genes
* trpE (ACO1PF_07185): anthranilate synthase component I [K01657; EC 4.1.3.27]
* secE (ACO1PF_06550): preprotein translocase subunit SecE [K03073]
* secG (ACO1PF_08495): preprotein translocase subunit SecG [K03075]
* secY (ACO1PF_06770): preprotein translocase subunit SecY [K03076]
* ffh (ACO1PF_12005): signal recognition particle subunit SRP54 [K03106; EC 3.6.5.4]
* ftsY (ACO1PF_11995): fused signal recognition particle receptor [K03110]
* yajC (ACO1PF_02170): preprotein translocase subunit YajC [K03210]
* ACO1PF_08585: ABC transporter ATP-binding protein [K10823]
* ribD (ACO1PF_09030): diaminohydroxyphosphoribosylaminopyrimidine deaminase / 5-amino-6-(5-phosphoribosylamino)uracil reductase [K11752; EC 3.5.4.26, 1.1.1.193]

This pathway is Quorum sensing - Alkalibacterium sp. f15.
KEGG pathway alkf02024
Class: Cellular Processes > Cellular community - prokaryotes

Quorum sensing (QS) is a regulatory system that allows bacteria to share information about cell density and adjust gene expression accordingly. All QS bacteria produce and release chemical signal molecules called autoinducers (AIs) that increase in concentration as a function of cell density. The most commonly studied AIs belong to one of the following three categories: acylated homoserine lactones, also referred to as AI-1, used by Gram-negative bacteria; peptide signals, used by Gram-positive bacteria; and AI-2, used by both Gram-negative and Gram-positive bacteria. QS can be divided into at least 4 steps: production of AIs by the bacterial cell; release of AIs, either actively or passively, into the surrounding environment; recognition of AIs by specific receptors; and leading to changes in gene regulation once they exceed a threshold concentration. The processes controlled by QS include virulence, competence, conjugation, antibiotic production, motility, sporulation, and biofilm formation.
